MapMan bin: External stimuli response > multi-stress
Species: Citrus clementina
Database: MapMan bin assignment (PLAZA 5.0)
Identifier: 26.12
Parent bin: External stimuli response
Child terms with annotated genes: External stimuli response > multi-stress > regulatory protein (TSPO) (2)

External stimuli response > multi-stress > regulatory protein (TSPO) (2):
Ciclev10007035m.g, LOC18049003
